Aminoacyl-tRNA biosynthesis - Caloramator sp. E03
KEGG pathway cale00970
Organism: Caloramator sp. E03 (Prokaryotes > Bacteria > Clostridia > Caloramator)
Derived from the reference map by orthology, which does not show that the pathway is active here.
Class: Genetic Information Processing > Translation

Reactions
L-Tyrosine => L-Tyrosyl-tRNA(Tyr). ATP + L-Tyrosine + tRNA(Tyr) <=> AMP + Diphosphate + L-Tyrosyl-tRNA(Tyr) (R02918, EC 6.1.1.1). Catalysed by tyrosyl-tRNA synthetase: FDN13_12960.
L-Alanine => L-Alanyl-tRNA. ATP + L-Alanine + tRNA(Ala) <=> AMP + Diphosphate + L-Alanyl-tRNA (R03038, EC 6.1.1.7). Catalysed by alanyl-tRNA synthetase: alaS (FDN13_02905), FDN13_11110.
L-Arginine => L-Arginyl-tRNA(Arg). ATP + L-Arginine + tRNA(Arg) <=> AMP + Diphosphate + L-Arginyl-tRNA(Arg) (R03646, EC 6.1.1.19). Catalysed by arginyl-tRNA synthetase: FDN13_01865.
L-Asparagine => L-Asparaginyl-tRNA(Asn). ATP + L-Asparagine + tRNA(Asn) <=> AMP + Diphosphate + L-Asparaginyl-tRNA(Asn) (R03648, EC 6.1.1.22). Catalysed by asparaginyl-tRNA synthetase: asnS (FDN13_07395).
L-Cysteine => L-Cysteinyl-tRNA(Cys). ATP + L-Cysteine + tRNA(Cys) <=> AMP + Diphosphate + L-Cysteinyl-tRNA(Cys) (R03650, EC 6.1.1.16). Catalysed by cysteinyl-tRNA synthetase: FDN13_08955.
L-Glutamate => L-Glutamyl-tRNA(Gln). ATP + L-Glutamate + tRNA(Gln) <=> AMP + Diphosphate + L-Glutamyl-tRNA(Gln) (R03651, EC 6.1.1.24). Catalysed by nondiscriminating glutamyl-tRNA synthetase: FDN13_08950, FDN13_13400.
L-Glutamine => Glutaminyl-tRNA. ATP + L-Glutamine + tRNA(Gln) <=> AMP + Diphosphate + Glutaminyl-tRNA (R03652, EC 6.1.1.18). Catalysed by glutaminyl-tRNA synthetase: FDN13_14065.
Glycine => Glycyl-tRNA(Gly). ATP + Glycine + tRNA(Gly) <=> AMP + Diphosphate + Glycyl-tRNA(Gly) (R03654, EC 6.1.1.14). Catalysed by glycyl-tRNA synthetase: FDN13_13265.
L-Histidine => L-Histidyl-tRNA(His). ATP + L-Histidine + tRNA(His) <=> AMP + Diphosphate + L-Histidyl-tRNA(His) (R03655, EC 6.1.1.21). Catalysed by histidyl-tRNA synthetase: FDN13_03040.
L-Isoleucine => L-Isoleucyl-tRNA(Ile). ATP + L-Isoleucine + tRNA(Ile) <=> AMP + Diphosphate + L-Isoleucyl-tRNA(Ile) (R03656, EC 6.1.1.5). Catalysed by isoleucyl-tRNA synthetase: ileS (FDN13_01960).
L-Leucine => L-Leucyl-tRNA. ATP + L-Leucine + tRNA(Leu) <=> AMP + Diphosphate + L-Leucyl-tRNA (R03657, EC 6.1.1.4). Catalysed by leucyl-tRNA synthetase: FDN13_01485.
L-Lysine => L-Lysyl-tRNA. ATP + L-Lysine + tRNA(Lys) <=> AMP + Diphosphate + L-Lysyl-tRNA (R03658, EC 6.1.1.6). Catalysed by lysyl-tRNA synthetase, class II: lysS (FDN13_08730).
L-Methionine => L-Methionyl-tRNA. ATP + L-Methionine + tRNA(Met) <=> AMP + Diphosphate + L-Methionyl-tRNA (R03659, EC 6.1.1.10). Catalysed by methionyl-tRNA synthetase: metG (FDN13_06905).
L-Methionyl-tRNA + 10-Formyltetrahydrofolate <=> Tetrahydrofolate + N-Formylmethionyl-tRNA (R03940, EC 2.1.2.9). Catalysed by methionyl-tRNA formyltransferase: FDN13_00070.
L-Phenylalanine => L-Phenylalanyl-tRNA(Phe). ATP + L-Phenylalanine + tRNA(Phe) <=> AMP + Diphosphate + L-Phenylalanyl-tRNA(Phe) (R03660, EC 6.1.1.20). Catalysed by phenylalanyl-tRNA synthetase alpha chain: pheS (FDN13_03970); phenylalanyl-tRNA synthetase beta chain: FDN13_03965.
L-Proline => L-Prolyl-tRNA(Pro). ATP + L-Proline + tRNA(Pro) <=> AMP + Diphosphate + L-Prolyl-tRNA(Pro) (R03661, EC 6.1.1.15). Catalysed by prolyl-tRNA synthetase: FDN13_08315, proS (FDN13_08945).
L-Serine => L-Seryl-tRNA(Ser). ATP + L-Serine + tRNA(Ser) <=> AMP + Diphosphate + L-Seryl-tRNA(Ser) (R03662, EC 6.1.1.11). Catalysed by seryl-tRNA synthetase: serS (FDN13_07515).
L-Threonine => L-Threonyl-tRNA(Thr). ATP + L-Threonine + tRNA(Thr) <=> AMP + Diphosphate + L-Threonyl-tRNA(Thr) (R03663, EC 6.1.1.3). Catalysed by threonyl-tRNA synthetase: thrS (FDN13_04005).
L-Tryptophan => L-Tryptophanyl-tRNA(Trp). ATP + L-Tryptophan + tRNA(Trp) <=> AMP + Diphosphate + L-Tryptophanyl-tRNA(Trp) (R03664, EC 6.1.1.2). Catalysed by tryptophanyl-tRNA synthetase: trpS (FDN13_00635).
L-Valine => L-Valyl-tRNA(Val). ATP + L-Valine + tRNA(Val) <=> AMP + Diphosphate + L-Valyl-tRNA(Val) (R03665, EC 6.1.1.9). Catalysed by valyl-tRNA synthetase: FDN13_04160.
L-Aspartate => L-Aspartyl-tRNA(Asp). tRNA(Asp) + L-Aspartate + ATP <=> L-Aspartyl-tRNA(Asp) + Diphosphate + AMP (R05577, EC 6.1.1.12). Catalysed by aspartyl-tRNA synthetase: aspS (FDN13_03150).
L-Glutamate => L-Glutamyl-tRNA(Glu). tRNA(Glu) + L-Glutamate + ATP <=> L-Glutamyl-tRNA(Glu) + Diphosphate + AMP (R05578, EC 6.1.1.24). Catalysed by nondiscriminating glutamyl-tRNA synthetase: FDN13_08950, FDN13_13400.
L-Serine => L-Seryl-tRNA(Sec). ATP + L-Serine + tRNA(Sec) <=> AMP + Diphosphate + L-Seryl-tRNA(Sec) (R08218, EC 6.1.1.11). Catalysed by seryl-tRNA synthetase: serS.
L-Seryl-tRNA(Sec) => L-Selenocysteinyl-tRNA(Sec). L-Seryl-tRNA(Sec) + Selenophosphoric acid <=> L-Selenocysteinyl-tRNA(Sec) + Orthophosphate (R08219, EC 2.9.1.1). Catalysed by L-seryl-tRNA(Ser) seleniumtransferase: FDN13_01460.

Other genes on the map
FDN13_08750: tRNA-Ala [K14218]
FDN13_07625: tRNA-Ala [K14218]
FDN13_04790: tRNA-Arg [K14219]
FDN13_04795: tRNA-Arg [K14219]
FDN13_04830: tRNA-Arg [K14219]
FDN13_07500: tRNA-Arg [K14219]
FDN13_07175: tRNA-Arg [K14219]
FDN13_08735: tRNA-Asn [K14220]
FDN13_08770: tRNA-Asn [K14220]
FDN13_04050: tRNA-Asp [K14221]
FDN13_08005: tRNA-Asp [K14221]
FDN13_04035: tRNA-Cys [K14222]
FDN13_04820: tRNA-Gln [K14223]
FDN13_10870: tRNA-Glu [K14224]
FDN13_00650: tRNA-Glu [K14224]
FDN13_07995: tRNA-Glu [K14224]
FDN13_01750: tRNA-Glu [K14224]
FDN13_01755: tRNA-Glu [K14224]
FDN13_04040: tRNA-Gly [K14225]
FDN13_04805: tRNA-Gly [K14225]
FDN13_04800: tRNA-Gly [K14225]
FDN13_04835: tRNA-Gly [K14225]
FDN13_04590: tRNA-Gly [K14225]
FDN13_04825: tRNA-His [K14226]
FDN13_08755: tRNA-Ile [K14227]
FDN13_08625: tRNA-Leu [K14228]
FDN13_04810: tRNA-Leu [K14228]
FDN13_01655: tRNA-Leu [K14228]
FDN13_01700: tRNA-Leu [K14228]
FDN13_13505: tRNA-Leu [K14228]
FDN13_04785: tRNA-Lys [K14229]
FDN13_04815: tRNA-Lys [K14229]
FDN13_07580: tRNA-Lys [K14229]
FDN13_00655: tRNA-Met [K14230]
FDN13_00670: tRNA-Met [K14230]
FDN13_07630: tRNA-Met [K14230]
FDN13_08630: tRNA-Met [K14230]
FDN13_08635: tRNA-Met [K14230]
FDN13_00660: tRNA-Phe [K14231]
FDN13_04045: tRNA-Phe [K14231]
FDN13_04840: tRNA-Pro [K14232]
FDN13_08495: tRNA-Pro [K14232]
FDN13_08500: tRNA-Pro [K14232]
FDN13_04505: tRNA-Pro [K14232]
FDN13_07075: tRNA-Ser [K14233]
FDN13_07510: tRNA-Ser [K14233]
FDN13_08985: tRNA-Thr [K14234]
FDN13_00675: tRNA-Thr [K14234]
FDN13_06400: tRNA-Thr [K14234]
FDN13_08010: tRNA-Thr [K14234]
FDN13_09965: tRNA-Trp [K14235]
FDN13_00680: tRNA-Tyr [K14236]
FDN13_06395: tRNA-Tyr [K14236]
FDN13_04055: tRNA-Val [K14237]
FDN13_06405: tRNA-Val [K14237]
FDN13_08000: tRNA-Val [K14237]
FDN13_01450: tRNA-Sec [K14238]
